Organism: Solanum tuberosum
Source: MapMan bin assignment (PLAZA 5.0)

Genes assigned to this bin (1):
- PGSC0003DMG402006689

MapMan bin: Protein homeostasis > ubiquitin-proteasome system > ubiquitin-fold protein deconjugation > ubiquitin deconjugation > OTU deubiquitinase activities > deubiquitinase (OTU1)
Identifier: 19.2.3.1.2.1
Parent bin: Protein homeostasis > ubiquitin-proteasome system > ubiquitin-fold protein deconjugation > ubiquitin deconjugation > OTU deubiquitinase activities
